Organism: Nitrincola nitratireducens. Proteins placed by automatic annotation (unreviewed entries).

Member: 3-carboxyethylcatechol 2,3-dioxygenase (EC 1.13.11.16). Genes: mhpB (D791_01193, W9VMV0)
  3-(2,3-dihydroxyphenyl)propanoate + O2 = (2Z,4E)-2-hydroxy-6-oxonona-2,4-dienedioate + H(+) [RHEA:23840]
  (2E)-3-(2,3-dihydroxyphenyl)prop-2-enoate + O2 = (2Z,4E,7E)-2-hydroxy-6-oxonona-2,4,7-trienedioate + H(+) [RHEA:25054]
Member: 3-(3-hydroxy-phenyl)propanoic acid hydroxylase (EC 1.14.13.127). Genes: mhpA (D791_01192, W9UXP6)
  3-(3-hydroxyphenyl)propanoate + NADH + O2 + H(+) = 3-(2,3-dihydroxyphenyl)propanoate + NAD(+) + H2O [RHEA:24785]
  (2E)-3-(3-hydroxyphenyl)prop-2-enoate + NADH + O2 + H(+) = (2E)-3-(2,3-dihydroxyphenyl)prop-2-enoate + NAD(+) + H2O [RHEA:27846]

Pathway: 3-phenylpropanoate degradation (aromatic compound metabolism) in Nitrincola nitratireducens.
